# Inositol phosphate metabolism - Protaetiibacter sp. SSC-01
KEGG pathway proa00562
Organism: Protaetiibacter sp. SSC-01 (Prokaryotes > Bacteria > Actinomycetota > Protaetiibacter)
Projected from a reference pathway through KEGG orthologs, so not all of it need apply to this organism.
Only part of this genome's gene assignments is listed here.
Class: Metabolism > Carbohydrate metabolism

Reactions:
* 1-Phosphatidyl-D-myo-inositol => Inositol 1-phosphate. 1-Phosphatidyl-D-myo-inositol + H2O <=> Inositol 1-phosphate + 1,2-Diacyl-sn-glycerol (R03332, EC 3.1.4.3). Catalysed by phospholipase C: H4J02_13595.
